Lipoprotein biosynthesis (N-acyl transfer) in Kutzneria buriramensis

Class: Protein modification. Proteins placed by automatic annotation (unreviewed entries).

Member: apolipoprotein N-acyltransferase (EC 2.3.1.269). Genes: lnt (BCF44_106448, A0A3E0HLC8)
  N-terminal S-1,2-diacyl-sn-glyceryl-L-cysteinyl-[lipoprotein] + a glycerophospholipid = N-acyl-S-1,2-diacyl-sn-glyceryl-L-cysteinyl-[lipoprotein] + a 2-acyl-sn-glycero-3-phospholipid + H(+) [RHEA:48228]
